AGORA2 Lactobacillus reuteri ATCC 53608: Glyoxylate and dicarboxylate metabolism
Organism: Lactobacillus reuteri ATCC 53608
3 reactions and 3 genes.
Reactions are grouped by the subsystem they have in other AGORA2 strains.

1. Formyl-CoA transferase, EC 2.8.3.16
   formyl-CoA(4-) + H+ + oxalate(2-) => Formate + oxalyl-CoA  (cytoplasm)
   Genes: WP_003676102.1

2. Glycoaldehyde:CO2 ligase, EC 4.1.1.40
   CO2 + glycolaldehyde => H+ + 3-hydroxypyruvate  (cytoplasm)
   Genes: WP_003675434.1 or LRATCC53608_RS00525

3. lacaldehyde reductase (S-propane-1,2-diol forming), EC 1.1.1.77
   H+ + (S)-lactaldehyde + NADH <=> (S)-propane-1,2-diol + NAD+  (cytoplasm)